1389713.6 (emmamglass/ProbioticsAndWomensHealth): Transport
Organism: Mycobacterium paragordonae
41 reactions.
The model file names no subsystems; reactions are grouped by the subsystem or pathway that their identifiers have in BiGG, VMH, KEGG or MetaCyc, so a group may be only a fragment of its pathway.

1. adenosine transport via diffusion (extracellular to periplasm) (rxn08069_c)
   Adenosine [extracellular] <=> Adenosine [cytosol]

2. tryptophan uptake (rxn05222_c)
   L-Tryptophan [extracellular] <=> L-Tryptophan [cytosol]

3. TRANS-RXN0-240.cp (rxn29122_c)
   BIOT [extracellular] <=> BIOT [cytosol]

4. Cotransport of L-leucine and H+ (rxn46214_c)
   2 H+ [extracellular] + 2 L-Leucine [extracellular] <=> 2 H+ [cytosol] + 2 L-Leucine [cytosol]

5. Nonpolar-Amino-Acid-Transporting Atpase (rxn05165_c), EC 3.6.3.22
   L-Proline [extracellular] + H2O [extracellular] + ATP [cytosol] => ADP [cytosol] + Phosphate [cytosol] + H+ [cytosol] + L-Proline [cytosol]

6. - (rxn32502_c)
   L-Glutamate [extracellular] + L-Proline [extracellular] <=> L-Glutamate [cytosol] + L-Proline [cytosol]

7. Fructose-6-phosphate transport via phosphate antiport (rxn05554_c)
   D-fructose-6-phosphate [extracellular] + 2 Phosphate [extracellular] <=> 2 Phosphate [cytosol] + D-fructose-6-phosphate [cytosol]

8. D-Fructose 6-phosphate transport via proton symport (rxn12537_c)
   H+ [extracellular] + D-fructose-6-phosphate [extracellular] <=> H+ [cytosol] + D-fructose-6-phosphate [cytosol]

9. calcium (Ca+2) transport via diffusion (extracellular to periplasm) (rxn08186_c)
   Ca2+ [extracellular] <=> Ca2+ [cytosol]

10. Trans-Rxnbwi-115362.Ce.Maizeexp.Val_Val (rxn05245_c)
   L-Valine [extracellular] <=> L-Valine [cytosol]

11. Trans-Rxnavi-26433.Ce.Brachyexp.2-Deoxyribose_2-Deoxyribose (rxn29369_c)
   Thyminose [extracellular] <=> Thyminose [cytosol]

12. Vitamin B6 Transport (Plasma Membrane) (rxn13097_c)
   Pyridoxol [extracellular] <=> Pyridoxol [cytosol]

13. TRANS-RXN-227.cm (rxn29082_c)
   Citrulline [extracellular] <=> Citrulline [cytosol]

14. Light_rxn_1 (rxn31584_c)
   2 NADPH [cytosol] + O2 [cytosol] + 14 H+ [cytosol] => 2 H2O [extracellular] + 2 NADP [cytosol] + 12 H+ [extracellular]

15. sulfate transport exchange via proton symport (rxn10604_c)
   Sulfite [extracellular] + H+ [extracellular] <=> H+ [cytosol] + Sulfite [cytosol]

16. Tetrathionate Reductase (rxn13752_c)
   Tetrathionate [extracellular] + methymenaquinol 7 [extracellular] <=> methylmenaquinone 7 [cytosol] + 2 H2S2O3 [cytosol]

17. Sulfite Reductase (methylmenaquinone) (rxn13746_c)
   Sulfite [extracellular] + 3 methymenaquinol 7 [extracellular] <=> 3 H2O [cytosol] + H2S [cytosol] + 3 methylmenaquinone 7 [cytosol]

18. Oxaloacetate Decarboxylase (na pump) (rxn30509_c)
   Oxaloacetate [extracellular] + H+ [extracellular] + 2 Na+ [extracellular] <=> CO2 [cytosol] + Pyruvate [cytosol] + 2 Na+ [cytosol]

19. Riboflavin permease (rxn05224_c)
   Riboflavin [extracellular] <=> Riboflavin [cytosol]

20. cobalt (Co+2) transport via diffusion (extracellular to periplasm) (rxn08241_c)
   Co2+ [extracellular] <=> Co2+ [cytosol]

21. manganese transport in via permease (no H+) (rxn08947_c)
   Mn2+ [extracellular] <=> Mn2+ [cytosol]

22. JM_Cre_733 (rxn34088_c)
   Oxaloacetate [extracellular] + H+ [extracellular] + Citrate [extracellular] <=> Oxaloacetate [cytosol] + H+ [cytosol] + Citrate [cytosol]

23. Cotransport of L-phenylalanine and H+ (rxn40745_c)
   2 L-Phenylalanine [extracellular] + 2 H+ [extracellular] <=> 2 L-Phenylalanine [cytosol] + 2 H+ [cytosol]

24. Chloride/Proton Antiport (rxn08233_c)
   2 Cl- [extracellular] + H+ [extracellular] <=> H+ [cytosol] + 2 Cl- [cytosol]

25. Cotransport of L-methionine and H+ (rxn47471_c)
   2 L-Methionine [extracellular] + 2 H+ [extracellular] <=> 2 L-Methionine [cytosol] + 2 H+ [cytosol]

26. magnesium transport in/out via permease (no H+) (rxn05616_c), EC 1.A.35.-.-
   Mg [extracellular] <=> Mg [cytosol]

27. Thiamine transport via diffusion (extracellular to periplasm) (rxn09300_c)
   Thiamin [extracellular] <=> Thiamin [cytosol]

28. Pantothenate transport via diffusion (extracellular to periplasm) (rxn09166_c)
   PAN [extracellular] <=> PAN [cytosol]

29. Folate Transport (Plasma Membrane) (rxn29888_c)
   Folate [extracellular] <=> Folate [cytosol]

30. Cotransport of L-cysteine and H+ (rxn47074_c)
   2 H+ [extracellular] + 2 L-Cysteine [extracellular] <=> 2 H+ [cytosol] + 2 L-Cysteine [cytosol]

31. Cotransport of L-glycine and H+ (rxn42058_c)
   2 Glycine [extracellular] + 2 H+ [extracellular] <=> 2 Glycine [cytosol] + 2 H+ [cytosol]

32. L-Lysine Transport Out Via Proton Antiport Reversible (rxn05305_c)
   L-Lysine [extracellular] + H+ [extracellular] <=> L-Lysine [cytosol] + H+ [cytosol]

33. Trans-Rxnbwi-115637.Ce.Maizeexp.Asn_Asn (rxn05508_c)
   H+ [extracellular] + L-Asparagine [extracellular] <=> H+ [cytosol] + L-Asparagine [cytosol]

34. sodium independent glutamine/arginine exchange (rxn27379_c)
   L-Arginine [extracellular] + L-Glutamine [extracellular] <=> L-Arginine [cytosol] + L-Glutamine [cytosol]

35. Trans-Rxnbwi-115637.Ce.Maizeexp.Ile_Ile (rxn05244_c)
   H+ [extracellular] + L-Isoleucine [extracellular] <=> H+ [cytosol] + L-Isoleucine [cytosol]

36. Trans-Rxnbwi-115637.Ce.Maizeexp.Tyr_Tyr (rxn05301_c), EC 2.A.3.1.-
   L-Tyrosine [extracellular] + H+ [extracellular] <=> H+ [cytosol] + L-Tyrosine [cytosol]

37. Cotransport of L-serine and H+ (rxn42988_c)
   2 L-Serine [extracellular] + 2 H+ [extracellular] <=> 2 L-Serine [cytosol] + 2 H+ [cytosol]

38. Aspartate transport via proton symport (2 H) (periplasm) (rxn08169_c)
   L-Aspartate [extracellular] + 2 H+ [extracellular] <=> L-Aspartate [cytosol] + 2 H+ [cytosol]

39. Cotransport of L-alanine and H+ (rxn47859_c)
   2 L-Alanine [extracellular] + 2 H+ [extracellular] <=> 2 L-Alanine [cytosol] + 2 H+ [cytosol]

40. L-threonine  via sodium symport (periplasm) (rxn09306_c)
   L-Threonine [extracellular] + Na+ [extracellular] <=> L-Threonine [cytosol] + Na+ [cytosol]

41. Cotransport of L-histidine and H+ (rxn44825_c)
   2 H+ [extracellular] + 2 L-Histidine [extracellular] <=> 2 H+ [cytosol] + 2 L-Histidine [cytosol]